MapMan bin: Redox homeostasis > ascorbate-based redox regulation > ascorbate metabolism
Species: Chlamydomonas reinhardtii
Database: MapMan bin assignment (PLAZA 5.0)
Identifier: 10.5.6
Parent bin: Redox homeostasis > ascorbate-based redox regulation
Child terms with annotated genes: Redox homeostasis > ascorbate-based redox regulation > ascorbate metabolism > L-galactose biosynthesis pathway (7); Redox homeostasis > ascorbate-based redox regulation > ascorbate metabolism > L-gulose and D-gluconorate biosynthesis pathways (1); Redox homeostasis > ascorbate-based redox regulation > ascorbate metabolism > ascorbate transporter (1)

Redox homeostasis > ascorbate-based redox regulation > ascorbate metabolism > L-galactose biosynthesis pathway (7):
CHLRE_01g019250v5 CHLRE_02g147650v5 CHLRE_06g278202v5 CHLRE_13g567100v5 CHLRE_14g626900v5 CHLRE_14g630400v5 CHLRE_16g672800v5

Redox homeostasis > ascorbate-based redox regulation > ascorbate metabolism > L-gulose and D-gluconorate biosynthesis pathways (1):
CHLRE_03g177600v5

Redox homeostasis > ascorbate-based redox regulation > ascorbate metabolism > ascorbate transporter (1):
- CHLRE_08g379550v5 (uncharacterized protein)
